FMN biosynthesis in Notoacmeibacter ruber

Class: Cofactor biosynthesis. Proteins placed by automatic annotation (unreviewed entries).

Sub-pathway: FMN from riboflavin (ATP route)
Step 1 of 1: riboflavin kinase (EC 2.7.1.26); FAD synthase (EC 2.7.7.2). Genes: D8780_02625 (A0A3L7J9V0)
  riboflavin + ATP = FMN + ADP + H(+) [RHEA:14357]
  FMN + ATP + H(+) = FAD + diphosphate [RHEA:17237]
